Organism: Oryza sativa Kitaake
Source: MapMan bin assignment (PLAZA 5.0)

Genes assigned to this bin (14):
OsKitaake06g232500, OsKitaake03g323000, OsKitaake03g322800, OsKitaake02g352233, OsKitaake03g020200, OsKitaake08g104900, OsKitaake05g022300, OsKitaake01g138700, OsKitaake03g286300, OsKitaake07g021700, OsKitaake02g064800, OsKitaake03g355200, OsKitaake03g355100, OsKitaake03g286066

MapMan bin: RNA biosynthesis > transcriptional regulation > Homeobox  transcription factor superfamily > transcription factor (KNOX)
Identifier: 15.5.3.4
Parent bin: RNA biosynthesis > transcriptional regulation > Homeobox  transcription factor superfamily
